# Fatty acid degradation - Mixta intestinalis
KEGG pathway mint00071
Organism: Mixta intestinalis (Prokaryotes > Bacteria > Enterobacteria > Mixta)
The steps and any description are KEGG's general ones. This genome's genes are matched to them by orthology.
Class: Metabolism > Lipid metabolism

## beta-Oxidation (module M00087, complete in this genome)
(1) Palmitoyl-CoA => trans-Hexadec-2-enoyl-CoA. Palmitoyl-CoA + FAD <=> trans-Hexadec-2-enoyl-CoA + FADH2 (R01279, EC 1.3.99.-). Catalysed by acyl-CoA dehydrogenase: fadE (C7M51_00212).
(2) trans-Hexadec-2-enoyl-CoA <=> (S)-3-Hydroxyhexadecanoyl-CoA. (S)-3-Hydroxyhexadecanoyl-CoA <=> trans-Hexadec-2-enoyl-CoA + H2O (R04738, EC 4.2.1.17). Catalysed by 3-hydroxyacyl-CoA dehydrogenase / enoyl-CoA hydratase / 3-hydroxybutyryl-CoA epimerase: fadJ (C7M51_02147); 3-hydroxyacyl-CoA dehydrogenase / enoyl-CoA hydratase / 3-hydroxybutyryl-CoA epimerase / enoyl-CoA isomerase: fadB (C7M51_03157).
(3) (S)-3-Hydroxyhexadecanoyl-CoA <=> 3-Oxopalmitoyl-CoA. (S)-3-Hydroxyhexadecanoyl-CoA + NAD+ <=> 3-Oxopalmitoyl-CoA + NADH + H+ (R04737, EC 1.1.1.35). Catalysed by 3-hydroxyacyl-CoA dehydrogenase / enoyl-CoA hydratase / 3-hydroxybutyryl-CoA epimerase: fadJ; 3-hydroxyacyl-CoA dehydrogenase / enoyl-CoA hydratase / 3-hydroxybutyryl-CoA epimerase / enoyl-CoA isomerase: fadB.
(4) 3-Oxopalmitoyl-CoA <=> Tetradecanoyl-CoA + Acetyl-CoA. Tetradecanoyl-CoA + Acetyl-CoA <=> CoA + 3-Oxopalmitoyl-CoA (R03991, EC 2.3.1.16). Catalysed by acetyl-CoA acyltransferase: fadA (C7M51_03158), fadI (C7M51_02148).
(5) Tetradecanoyl-CoA => trans-Tetradec-2-enoyl-CoA. Tetradecanoyl-CoA + FAD <=> trans-Tetradec-2-enoyl-CoA + FADH2 (R03990, EC 1.3.99.-). Catalysed by acyl-CoA dehydrogenase: fadE.
(6) trans-Tetradec-2-enoyl-CoA <=> (S)-3-Hydroxytetradecanoyl-CoA. (S)-3-Hydroxytetradecanoyl-CoA <=> trans-Tetradec-2-enoyl-CoA + H2O (R04740, EC 4.2.1.17). Catalysed by 3-hydroxyacyl-CoA dehydrogenase / enoyl-CoA hydratase / 3-hydroxybutyryl-CoA epimerase: fadJ; 3-hydroxyacyl-CoA dehydrogenase / enoyl-CoA hydratase / 3-hydroxybutyryl-CoA epimerase / enoyl-CoA isomerase: fadB.
(7) (S)-3-Hydroxytetradecanoyl-CoA <=> 3-Oxotetradecanoyl-CoA. (S)-3-Hydroxytetradecanoyl-CoA + NAD+ <=> 3-Oxotetradecanoyl-CoA + NADH (R04739, EC 1.1.1.35). Catalysed by 3-hydroxyacyl-CoA dehydrogenase / enoyl-CoA hydratase / 3-hydroxybutyryl-CoA epimerase: fadJ; 3-hydroxyacyl-CoA dehydrogenase / enoyl-CoA hydratase / 3-hydroxybutyryl-CoA epimerase / enoyl-CoA isomerase: fadB.
(8) 3-Oxotetradecanoyl-CoA <=> Lauroyl-CoA + Acetyl-CoA. Lauroyl-CoA + Acetyl-CoA <=> CoA + 3-Oxotetradecanoyl-CoA (R03858, EC 2.3.1.16). Catalysed by acetyl-CoA acyltransferase: fadA, fadI.
(9) Lauroyl-CoA => 2-trans-Dodecenoyl-CoA. Lauroyl-CoA + FAD <=> 2-trans-Dodecenoyl-CoA + FADH2 (R03857, EC 1.3.99.-). Catalysed by acyl-CoA dehydrogenase: fadE.
(10) 2-trans-Dodecenoyl-CoA <=> (S)-3-Hydroxydodecanoyl-CoA. (S)-3-Hydroxydodecanoyl-CoA <=> 2-trans-Dodecenoyl-CoA + H2O (R04170, EC 4.2.1.17). Catalysed by 3-hydroxyacyl-CoA dehydrogenase / enoyl-CoA hydratase / 3-hydroxybutyryl-CoA epimerase: fadJ; 3-hydroxyacyl-CoA dehydrogenase / enoyl-CoA hydratase / 3-hydroxybutyryl-CoA epimerase / enoyl-CoA isomerase: fadB.
(11) (S)-3-Hydroxydodecanoyl-CoA <=> 3-Oxododecanoyl-CoA. (S)-3-Hydroxydodecanoyl-CoA + NAD+ <=> 3-Oxododecanoyl-CoA + NADH + H+ (R04741, EC 1.1.1.35). Catalysed by 3-hydroxyacyl-CoA dehydrogenase / enoyl-CoA hydratase / 3-hydroxybutyryl-CoA epimerase: fadJ; 3-hydroxyacyl-CoA dehydrogenase / enoyl-CoA hydratase / 3-hydroxybutyryl-CoA epimerase / enoyl-CoA isomerase: fadB.
(12) 3-Oxododecanoyl-CoA <=> Decanoyl-CoA + Acetyl-CoA. Decanoyl-CoA + Acetyl-CoA <=> CoA + 3-Oxododecanoyl-CoA (R04742, EC 2.3.1.16). Catalysed by acetyl-CoA acyltransferase: fadA, fadI.
(13) Decanoyl-CoA => trans-Dec-2-enoyl-CoA. Decanoyl-CoA + FAD <=> trans-Dec-2-enoyl-CoA + FADH2 (R04754, EC 1.3.99.-). Catalysed by acyl-CoA dehydrogenase: fadE.
(14) trans-Dec-2-enoyl-CoA <=> (S)-Hydroxydecanoyl-CoA. (S)-Hydroxydecanoyl-CoA <=> trans-Dec-2-enoyl-CoA + H2O (R04744, EC 4.2.1.17). Catalysed by 3-hydroxyacyl-CoA dehydrogenase / enoyl-CoA hydratase / 3-hydroxybutyryl-CoA epimerase: fadJ; 3-hydroxyacyl-CoA dehydrogenase / enoyl-CoA hydratase / 3-hydroxybutyryl-CoA epimerase / enoyl-CoA isomerase: fadB.
(15) (S)-Hydroxydecanoyl-CoA <=> 3-Oxodecanoyl-CoA. Reaction R04743. No gene is listed for this step.
(16) 3-Oxodecanoyl-CoA <=> Octanoyl-CoA + Acetyl-CoA. Octanoyl-CoA + Acetyl-CoA <=> CoA + 3-Oxodecanoyl-CoA (R03778, EC 2.3.1.16). Catalysed by acetyl-CoA acyltransferase: fadA, fadI.
(17) Octanoyl-CoA => trans-Oct-2-enoyl-CoA. Octanoyl-CoA + FAD <=> trans-Oct-2-enoyl-CoA + FADH2 (R03777, EC 1.3.99.-). Catalysed by acyl-CoA dehydrogenase: fadE.
(18) trans-Oct-2-enoyl-CoA <=> (S)-3-Hydroxyoctanoyl-CoA. (S)-3-Hydroxyoctanoyl-CoA <=> trans-Oct-2-enoyl-CoA + H2O (R04746, EC 4.2.1.17). Catalysed by 3-hydroxyacyl-CoA dehydrogenase / enoyl-CoA hydratase / 3-hydroxybutyryl-CoA epimerase: fadJ; 3-hydroxyacyl-CoA dehydrogenase / enoyl-CoA hydratase / 3-hydroxybutyryl-CoA epimerase / enoyl-CoA isomerase: fadB.
(19) (S)-3-Hydroxyoctanoyl-CoA <=> 3-Oxooctanoyl-CoA. (S)-3-Hydroxyoctanoyl-CoA + NAD+ <=> 3-Oxooctanoyl-CoA + NADH + H+ (R04745, EC 1.1.1.35). Catalysed by 3-hydroxyacyl-CoA dehydrogenase / enoyl-CoA hydratase / 3-hydroxybutyryl-CoA epimerase: fadJ; 3-hydroxyacyl-CoA dehydrogenase / enoyl-CoA hydratase / 3-hydroxybutyryl-CoA epimerase / enoyl-CoA isomerase: fadB.
(20) 3-Oxooctanoyl-CoA <=> Hexanoyl-CoA + Acetyl-CoA. Hexanoyl-CoA + Acetyl-CoA <=> CoA + 3-Oxooctanoyl-CoA (R04747, EC 2.3.1.16). Catalysed by acetyl-CoA acyltransferase: fadA, fadI.
(21) Hexanoyl-CoA => trans-Hex-2-enoyl-CoA. Hexanoyl-CoA + FAD <=> trans-Hex-2-enoyl-CoA + FADH2 (R04751, EC 1.3.99.-). Catalysed by acyl-CoA dehydrogenase: fadE.
(22) trans-Hex-2-enoyl-CoA <=> (S)-Hydroxyhexanoyl-CoA. (S)-Hydroxyhexanoyl-CoA <=> trans-Hex-2-enoyl-CoA + H2O (R04749, EC 4.2.1.17). Catalysed by 3-hydroxyacyl-CoA dehydrogenase / enoyl-CoA hydratase / 3-hydroxybutyryl-CoA epimerase: fadJ; 3-hydroxyacyl-CoA dehydrogenase / enoyl-CoA hydratase / 3-hydroxybutyryl-CoA epimerase / enoyl-CoA isomerase: fadB.
(23) (S)-Hydroxyhexanoyl-CoA <=> 3-Oxohexanoyl-CoA. (S)-Hydroxyhexanoyl-CoA + NAD+ <=> 3-Oxohexanoyl-CoA + NADH + H+ (R04748, EC 1.1.1.35). Catalysed by 3-hydroxyacyl-CoA dehydrogenase / enoyl-CoA hydratase / 3-hydroxybutyryl-CoA epimerase: fadJ; 3-hydroxyacyl-CoA dehydrogenase / enoyl-CoA hydratase / 3-hydroxybutyryl-CoA epimerase / enoyl-CoA isomerase: fadB.
(24) 3-Oxohexanoyl-CoA <=> Butanoyl-CoA + Acetyl-CoA. Acetyl-CoA + Butanoyl-CoA <=> CoA + 3-Oxohexanoyl-CoA (R01177, EC 2.3.1.16). Catalysed by acetyl-CoA acyltransferase: fadA, fadI.
(25) Butanoyl-CoA => Crotonoyl-CoA. Butanoyl-CoA + FAD <=> FADH2 + Crotonoyl-CoA (R01175, EC 1.3.99.-). Catalysed by acyl-CoA dehydrogenase: fadE.
(26) Crotonoyl-CoA <=> (S)-3-Hydroxybutanoyl-CoA. (S)-3-Hydroxybutanoyl-CoA <=> Crotonoyl-CoA + H2O (R03026, EC 4.2.1.17). Catalysed by 3-hydroxyacyl-CoA dehydrogenase / enoyl-CoA hydratase / 3-hydroxybutyryl-CoA epimerase: fadJ; 3-hydroxyacyl-CoA dehydrogenase / enoyl-CoA hydratase / 3-hydroxybutyryl-CoA epimerase / enoyl-CoA isomerase: fadB.
(27) (S)-3-Hydroxybutanoyl-CoA <=> Acetoacetyl-CoA. (S)-3-Hydroxybutanoyl-CoA + NAD+ <=> Acetoacetyl-CoA + NADH + H+ (R01975, EC 1.1.1.35). Catalysed by 3-hydroxyacyl-CoA dehydrogenase / enoyl-CoA hydratase / 3-hydroxybutyryl-CoA epimerase: fadJ; 3-hydroxyacyl-CoA dehydrogenase / enoyl-CoA hydratase / 3-hydroxybutyryl-CoA epimerase / enoyl-CoA isomerase: fadB.
(28) Acetoacetyl-CoA <=> Acetyl-CoA. 2 Acetyl-CoA <=> CoA + Acetoacetyl-CoA (R00238, EC 2.3.1.16). Catalysed by acetyl-CoA acyltransferase: fadA, fadI.

## Further reactions
Hexadecanoic acid <=> Palmitoyl-CoA. ATP + Hexadecanoic acid + CoA <=> AMP + Palmitoyl-CoA + Diphosphate (R01280, EC 6.2.1.3). Catalysed by long-chain-fatty-acid---CoA ligase: fadD (C7M51_01507).
(S)-3-Hydroxybutanoyl-CoA <=> (R)-3-Hydroxybutanoyl-CoA (R03276, EC 5.1.2.3). Catalysed by 3-hydroxyacyl-CoA dehydrogenase / enoyl-CoA hydratase / 3-hydroxybutyryl-CoA epimerase: fadJ; 3-hydroxyacyl-CoA dehydrogenase / enoyl-CoA hydratase / 3-hydroxybutyryl-CoA epimerase / enoyl-CoA isomerase: fadB.
Acyl-carrier protein + Long-chain fatty acid <=> Long-chain acyl-[acyl-carrier protein]. ATP + Long-chain fatty acid + Acyl-carrier protein <=> AMP + Diphosphate + Long-chain acyl-[acyl-carrier protein] (R01406, EC 6.2.1.20). Catalysed by acyl-[acyl-carrier-protein]-phospholipid O-acyltransferase / long-chain-fatty-acid--[acyl-carrier-protein] ligase: aas (C7M51_02594).
cis,cis-3,6-Dodecadienoyl-CoA <=> trans,cis-Lauro-2,6-dienoyl-CoA (R04756, EC 5.3.3.8). Catalysed by 3-hydroxyacyl-CoA dehydrogenase / enoyl-CoA hydratase / 3-hydroxybutyryl-CoA epimerase / enoyl-CoA isomerase: fadB.
Primary alcohol <=> Aldehyde. Primary alcohol + NAD+ <=> Aldehyde + NADH + H+ (R00623, EC 1.1.1.1). Catalysed by S-(hydroxymethyl)glutathione dehydrogenase / alcohol dehydrogenase: frmA (C7M51_01993); acetaldehyde dehydrogenase / alcohol dehydrogenase: adhE_3 (C7M51_01461); alcohol dehydrogenase, propanol-preferring: adhP (C7M51_03721).
Oxidized rubredoxin => Reduced rubredoxin. 2 Reduced rubredoxin + NAD+ + H+ <=> 2 Oxidized rubredoxin + NADH (R02000, EC 1.18.1.3). Catalysed by 3-phenylpropionate/trans-cinnamate dioxygenase ferredoxin reductase component: andAa (C7M51_02647).

## Modules complete in this genome
beta-Oxidation, acyl-CoA synthesis (M00086)
beta-Oxidation (M00087)
